Fatty acid degradation - Helcococcus kunzii
KEGG pathway hku00071
Organism: Helcococcus kunzii (Prokaryotes > Bacteria > other Bacillota > Helcococcus)
Projected from a reference pathway through KEGG orthologs, so not all of it need apply to this organism.
Only part of this genome's gene assignments is listed here.
Class: Metabolism > Lipid metabolism

Reactions:
- Primary alcohol <=> Aldehyde. Primary alcohol + NAD+ <=> Aldehyde + NADH + H+ (R00623, EC 1.1.1.1). Catalysed by acetaldehyde dehydrogenase / alcohol dehydrogenase: adhE (HIF96_05905).
